A KEGG organism pathway
Organism: Haemophilus parahaemolyticus (Prokaryotes > Bacteria > other Gammaproteobacteria > Haemophilus)
The steps and any description are KEGG's general ones. This genome's genes are matched to them by orthology.

Genes:
rpsA (E5Q53_00195): 30S ribosomal protein S1 [K02945]
rpsB (E5Q53_00925): 30S ribosomal protein S2 [K02967]
rpsC (E5Q53_05915): 30S ribosomal protein S3 [K02982]
rpsD (E5Q53_05070): 30S ribosomal protein S4 [K02986]
rpsE (E5Q53_05105): 30S ribosomal protein S5 [K02988]
rpsF (E5Q53_07405): 30S ribosomal protein S6 [K02990]
rpsG (E5Q53_06460): 30S ribosomal protein S7 [K02992]
rpsH (E5Q53_05120): 30S ribosomal protein S8 [K02994]
rpsI (E5Q53_01105): 30S ribosomal protein S9 [K02996]
rpsJ (E5Q53_05880): 30S ribosomal protein S10 [K02946]
rpsK (E5Q53_05075): 30S ribosomal protein S11 [K02948]
rpsL (E5Q53_06455): 30S ribosomal protein S12 [K02950]
rpsM (E5Q53_05080): 30S ribosomal protein S13 [K02952]
rpsN (E5Q53_05125): 30S ribosomal protein S14 [K02954]
rpsO (E5Q53_00230): 30S ribosomal protein S15 [K02956]
rpsP (E5Q53_04840): 30S ribosomal protein S16 [K02959]
rpsQ (E5Q53_05930): 30S ribosomal protein S17 [K02961]
rpsR (E5Q53_07415): 30S ribosomal protein S18 [K02963]
rpsS (E5Q53_05905): 30S ribosomal protein S19 [K02965]
rpsT (E5Q53_06150): 30S ribosomal protein S20 [K02968]
rpsU (E5Q53_04330): 30S ribosomal protein S21 [K02970]
rplA (E5Q53_05175): 50S ribosomal protein L1 [K02863]
rplB (E5Q53_05900): 50S ribosomal protein L2 [K02886]
rplC (E5Q53_05885): 50S ribosomal protein L3 [K02906]
rplD (E5Q53_05890): 50S ribosomal protein L4 [K02926]
rplE (E5Q53_05130): 50S ribosomal protein L5 [K02931]
rplF (E5Q53_05115): 50S ribosomal protein L6 [K02933]
rplL (E5Q53_05160): 50S ribosomal protein L7/L12 [K02935]
rplI (E5Q53_07420): 50S ribosomal protein L9 [K02939]
rplJ (E5Q53_05165): 50S ribosomal protein L10 [K02864]
rplK (E5Q53_05180): 50S ribosomal protein L11 [K02867]
rplM (E5Q53_01110): 50S ribosomal protein L13 [K02871]
rplN (E5Q53_05140): 50S ribosomal protein L14 [K02874]
rplO (E5Q53_05095): 50S ribosomal protein L15 [K02876]
rplP (E5Q53_05920): 50S ribosomal protein L16 [K02878]
rplQ (E5Q53_05060): 50S ribosomal protein L17 [K02879]
rplR (E5Q53_05110): 50S ribosomal protein L18 [K02881]
rplS (E5Q53_04825): 50S ribosomal protein L19 [K02884]
rplT (E5Q53_09540): 50S ribosomal protein L20 [K02887]
rplU (E5Q53_04580): 50S ribosomal protein L21 [K02888]
rplV (E5Q53_05910): 50S ribosomal protein L22 [K02890]
rplW (E5Q53_05895): 50S ribosomal protein L23 [K02892]
rplX (E5Q53_05135): 50S ribosomal protein L24 [K02895]
rplY (E5Q53_09040): 50S ribosomal protein L25 [K02897]
rpmA (E5Q53_04585): 50S ribosomal protein L27 [K02899]
rpmB (E5Q53_06950): 50S ribosomal protein L28 [K02902]
rpmC (E5Q53_05925): 50S ribosomal protein L29 [K02904]
rpmD (E5Q53_05100): 50S ribosomal protein L30 [K02907]
E5Q53_07235: type B 50S ribosomal protein L31 [K02909]
rpmE (E5Q53_01660): 50S ribosomal protein L31 [K02909]
rpmF (E5Q53_04180): 50S ribosomal protein L32 [K02911]
rpmG (E5Q53_06945): 50S ribosomal protein L33 [K02913]
E5Q53_04610: 50S ribosomal protein L34 [K02914]
rpmI (E5Q53_09535): 50S ribosomal protein L35 [K02916]
E5Q53_07240: 50S ribosomal protein L36 [K02919]
rpmJ (E5Q53_05085): 50S ribosomal protein L36 [K02919]
E5Q53_06360: 16S ribosomal RNA [K01977]
E5Q53_07820: 16S ribosomal RNA [K01977]
E5Q53_04105: 16S ribosomal RNA [K01977]
E5Q53_07565: 16S ribosomal RNA [K01977]
E5Q53_05730: 16S ribosomal RNA [K01977]
E5Q53_06190: 16S ribosomal RNA [K01977]
E5Q53_04090: 23S ribosomal RNA [K01980]
E5Q53_05740: 23S ribosomal RNA [K01980]
E5Q53_06200: 23S ribosomal RNA [K01980]
E5Q53_06375: 23S ribosomal RNA [K01980]
E5Q53_07830: 23S ribosomal RNA [K01980]
E5Q53_07580: 23S ribosomal RNA [K01980]
rrf (E5Q53_05745): 5S ribosomal RNA [K01985]
rrf (E5Q53_06380): 5S ribosomal RNA [K01985]
rrf (E5Q53_07835): 5S ribosomal RNA [K01985]
rrf (E5Q53_06205): 5S ribosomal RNA [K01985]
rrf (E5Q53_04085): 5S ribosomal RNA [K01985]
rrf (E5Q53_06210): 5S ribosomal RNA [K01985]

The pathway described above: Ribosome - Haemophilus parahaemolyticus
KEGG pathway hpaa03010
Class: Genetic Information Processing > Translation
